Lipid metabolism > glycerolipid biosynthesis > diacylglycerol
Elaeis guineensis, MapMan bin assignment (PLAZA 5.0)

Identifier: 5.2.2
Parent bin: Lipid metabolism > glycerolipid biosynthesis
Child terms with annotated genes: Lipid metabolism > glycerolipid biosynthesis > diacylglycerol > phosphatidate phosphatase (LPP-alpha) (5); Lipid metabolism > glycerolipid biosynthesis > diacylglycerol > phosphatidate phosphatase (LPP-beta) (2); Lipid metabolism > glycerolipid biosynthesis > diacylglycerol > phosphatidate phosphatase (LPP-gamma) (2); Lipid metabolism > glycerolipid biosynthesis > diacylglycerol > phosphatidate phosphatase (LPP-epsilon) (2)

Lipid metabolism > glycerolipid biosynthesis > diacylglycerol > phosphatidate phosphatase (LPP-alpha) (5):
- p5.00_sc00001_p0806
- p5.00_sc00001_p0807
- p5.00_sc00031_p0168
- p5.00_sc00031_p0169
- p5.00_sc00061_p0022

Lipid metabolism > glycerolipid biosynthesis > diacylglycerol > phosphatidate phosphatase (LPP-beta) (2):
p5.00_sc00002_p0243, p5.00_sc00023_p0015

Lipid metabolism > glycerolipid biosynthesis > diacylglycerol > phosphatidate phosphatase (LPP-gamma) (2):
p5.00_sc00033_p0014, p5.00_sc00121_p0063

Lipid metabolism > glycerolipid biosynthesis > diacylglycerol > phosphatidate phosphatase (LPP-epsilon) (2):
- p5.00_sc00036_p0200
- p5.00_sc00318_p0004
